A KEGG organism pathway
Organism: Streptomyces huasconensis (Prokaryotes > Bacteria > Actinomycetota > Streptomyces)
The steps and any description are KEGG's general ones. This genome's genes are matched to them by orthology.

[Genes]
- J2N69_11810: Rne/Rng family ribonuclease [K08300; EC 3.1.26.12]
- eno (J2N69_14430): phosphopyruvate hydratase [K01689; EC 4.2.1.11]
- J2N69_27380: polyribonucleotide nucleotidyltransferase [K00962; EC 2.7.7.8]
- J2N69_27785: RecQ family ATP-dependent DNA helicase [K03654; EC 5.6.2.4]
- recQ (J2N69_21665): DNA helicase RecQ [K03654; EC 5.6.2.4]
- rho (J2N69_25400): transcription termination factor Rho [K03628]
- rho (J2N69_15030): transcription termination factor Rho [K03628]
- J2N69_27420: ribonuclease J [K12574; EC 3.1.-.-]
- J2N69_29190: ribonuclease J [K12574; EC 3.1.-.-]
- J2N69_29550: Hsp70 family protein [K04043]
- J2N69_29555: Hsp70 family protein [K04043]
- dnaK (J2N69_31880): molecular chaperone DnaK [K04043]
- dnaK (J2N69_19485): molecular chaperone DnaK [K04043]
- groL (J2N69_16605): chaperonin GroEL [K04077; EC 5.6.1.7]
- groL (J2N69_22300): chaperonin GroEL [K04077; EC 5.6.1.7]
- J2N69_17235: RNA degradosome polyphosphate kinase [K00937; EC 2.7.4.1]
- J2N69_18490: CCA tRNA nucleotidyltransferase [K00970; EC 2.7.7.19]

The pathway described above: RNA degradation - Streptomyces huasconensis
KEGG pathway shk03018
Class: Genetic Information Processing > Folding, sorting and degradation
